(R)-mevalonate degradation in Streptomonospora alba

Class: Metabolic intermediate metabolism. Proteins placed by automatic annotation (unreviewed entries).

Sub-pathway: (S)-3-hydroxy-3-methylglutaryl-CoA from (R)-mevalonate
Step 1 of 1: hydroxymethylglutaryl-CoA reductase (EC 1.1.1.88). Genes: LP52_15240 (A0A0C2G473)
  (R)-mevalonate + 2 NAD(+) + CoA = (3S)-3-hydroxy-3-methylglutaryl-CoA + 2 NADH + 2 H(+) [RHEA:14833]
